L-lysine degradation via saccharopine pathway in Agitococcus lubricus

Class: Amino-acid degradation. Proteins placed by automatic annotation (unreviewed entries).

Sub-pathway: glutaryl-CoA from L-lysine
Step 6 of 6: dihydrolipoyllysine-residue succinyltransferase (EC 2.3.1.61). Genes: C8N29_1267 (A0A2T5ISY3)
  N(6)-[(R)-dihydrolipoyl]-L-lysyl-[protein] + succinyl-CoA = N(6)-[(R)-S(8)-succinyldihydrolipoyl]-L-lysyl-[protein] + CoA [RHEA:15213]
